Multi-process regulation > UPR (Unfolded Protein Response) signalling > IRE1-bZIP60 pathway > transcription factor (bZIP60)
Setaria italica, MapMan bin assignment (PLAZA 5.0)

Identifier: 27.11.1.2
Parent bin: Multi-process regulation > UPR (Unfolded Protein Response) signalling > IRE1-bZIP60 pathway

Genes assigned to this bin (2):
- Seita.1G052000
- Seita.4G212900
